Tspyl5
Organism: Mus musculus (translated from human by orthology)
Evidence: text mining, prediction, high-throughput screens or automatic expansion of pathway diagrams; not curated as such by hand
Identifier: Q69ZB3
Protein name: Testis-specific Y-encoded-like protein 5

Text-mined or predicted regulation:
Esr1 (Estrogen receptor) induces transcription of Tspyl5 [ExTRI, PAZAR, DoRothEA confidence D; PMID 23518928]
Foxa1 (Hepatocyte nuclear factor 3-alpha) regulates transcription of Tspyl5 [PAZAR, DoRothEA confidence D; PMID 21572391]
Transcription factors without a cited paper, each regulates transcription of Tspyl5: Cebpa, Ctcf, Egr1, Ets1, Fos, Foxp1, Gata2, Gata3, Hnf4a, Sox2, Stat1, Tal1, Tfap2c [PAZAR, DoRothEA confidence D]